Pathway: Gastric cancer - Bubalus bubalis (water buffalo)
KEGG pathway bbub05226
Organism: Bubalus bubalis (water buffalo) (Eukaryotes > Animals > Mammals > Artiodactyla)
Projected from a reference pathway through KEGG orthologs, so not all of it need apply to this organism.
Class: Human Diseases > Cancer: specific types

Gastric cancer (GC) is one of the world's most common cancers. According to Lauren's histological classification gastric cancer is divided into two distinct histological groups - the intestinal and diffuse types. Several genetic changes have been identified in intestinal-type GC. The intestinal metaplasia is characterized by mutations in p53 gene, reduced expression of retinoic acid receptor beta (RAR-beta) and hTERT expression. Gastric adenomas furthermore display mutations in the APC gene, reduced p27 expression and cyclin E amplification. In addition, amplification and overexpression of c-ErbB2, reduced TGF-beta receptor type I (TGFBRI) expression and complete loss of p27 expression are commonly observed in more advanced GC. The main molecular changes observed in diffuse-type GCs include loss of E-cadherin function by mutations in CDH1 and amplification of MET and FGFR2F.

Interactions and regulation (reference wiring, genes placed by orthology)
* Key: -> activation, -| inhibition, => induced expression, =| repressed expression, --- binding, -+- dissociation, ..> indirect effect, -/- lost interaction, ... state change.
* CDX2 => MUC2; CDH17; REG4; 102395798 [ABCB1]/112577761 [ABCB1]
* CDX2 =| SHH
* WNT1 group (WNT1, WNT2, WNT2B, WNT3A, WNT3, WNT4, WNT5A, WNT5B, WNT6, WNT7A, WNT7B, WNT8A, WNT8B, WNT9A, WNT9B, WNT10B, WNT10A, WNT11, WNT16) -> the complex of LRP6/LRP5 + FZD7 group (FZD7, FZD1, FZD2, FZD3, FZD4, FZD5, FZD8, FZD6, FZD10, FZD9)
* FZD7 group -> DVL1/DVL3/DVL2
* DVL1/DVL3/DVL2 --- FRAT1/FRAT2
* DVL1/DVL3/DVL2 -| GSK3B
* the complex of AXIN1/AXIN2 + APC/APC2 + GSK3B -| the complex of CSNK1A1/123331721 [CSNK1A] + CTNNB1 (phosphorylation)
* CTNNB1 -> TCF7 group (TCF7, TCF7L1, TCF7L2, LEF1)
* TCF7 group => MYC; CCND1
* Retinoate/9-cis-Retinoic acid -> the complex of RARB + RXRA/RXRB/RXRG (missing interaction)
* TP53 -/- CDKN1A; GADD45A/GADD45B/GADD45G; BAX; BAK1; DDB2; POLK
* EGF -> the complex of ERBB2 + EGFR
* the complex of ERBB2 + EGFR -> SHC1 group (SHC1, SHC2, SHC3, SHC4); PIK3CA group (PIK3CA, PIK3CB, PIK3CD, PIK3R2, PIK3R1, 102395384 [PIK3R1_2_3])
* SHC1 group -> GRB2
* GRB2 -> SOS1/SOS2
* SOS1/SOS2 -> KRAS/NRAS/112587129 [HRAS]
* KRAS/NRAS/112587129 [HRAS] -> ARAF/BRAF/RAF1
* ARAF/BRAF/RAF1 -> MAP2K1/MAP2K2 (phosphorylation)
* MAP2K1/MAP2K2 -> MAPK1/MAPK3 (phosphorylation)
* PIK3CA group -> Phosphatidylinositol-3,4,5-trisphosphate
* Phosphatidylinositol-3,4,5-trisphosphate -> AKT3/AKT1/AKT2
* AKT3/AKT1/AKT2 -> MTOR (indirect effect)
* AKT3/AKT1/AKT2 -| TP53 (phosphorylation)
* TP53 -| BCL2
* MTOR -> RPS6KB1/RPS6KB2
* TERT -> DNA
* TGFB1/TGFB2/TGFB3 -> the complex of TGFBR1 + TGFBR2
* the complex of TGFBR1 + TGFBR2 -/- SMAD2/SMAD3
* SMAD2/SMAD3 --- SMAD4
* SMAD2/SMAD3 => CDKN2B; CDKN1A (missing interaction)
* CDKN1B -| the complex of CCNE1/CCNE2 + CDK2 (missing interaction)
* the complex of CCNE1/CCNE2 + CDK2 phosphorylates RB1
* RB1 -+- E2F1/E2F2/E2F3
* CDH1 --- CTNNA2/CTNNA3/CTNNA1; JUP
* CDH1 --- CTNNB1 (missing interaction)
* HGF -> MET
* MET -> GRB2; GAB1
* GAB1 -> PIK3CA group
* AKT3/AKT1/AKT2 -| GSK3B
* FGF1 group (FGF1, FGF2, FGF10, FGF20, FGF9, FGF16, FGF3, FGF4, FGF5, FGF7, FGF22, FGF6, FGF18, FGF8, FGF17, FGF19, FGF21, FGF23) -> FGFR2
* FGFR2 -> GRB2; GAB1
* TERT -> DNA
* TP53 => CDKN1A; GADD45A/GADD45B/GADD45G; BAX; BAK1; DDB2; POLK (missing interaction)

Genes
* WNT2 (102392459): protein Wnt-2 [K00182]
* WNT2B (102401777): protein Wnt-2b isoform X1 [K00182]
* WNT3A (102410425): protein Wnt-3a isoform X1 [K00312]
* WNT3 (102413171): proto-oncogene Wnt-3 isoform X1 [K00312]
* WNT4 (102405649): protein Wnt-4 isoform X1 [K00408]
* WNT5A (102403744): protein Wnt-5a isoform X1 [K00444]
* WNT5B (102414969): protein Wnt-5b [K00444]
* WNT6 (102407032): protein Wnt-6 [K00445]
* WNT7A (102399122): protein Wnt-7a [K00572]
* WNT7B (102401643): protein Wnt-7b [K00572]
* WNT8A (102389510): protein Wnt-8a [K00714]
* WNT8B (102413228): protein Wnt-8b [K00714]
* PIK3CA (102400519): phosphatidylinositol 4,5-bisphosphate 3-kinase catalytic subunit alpha isoform [K00922; EC 2.7.1.153]
* PIK3CB (102404165): phosphatidylinositol 4,5-bisphosphate 3-kinase catalytic subunit beta isoform isoform X1 [K00922; EC 2.7.1.153]
* PIK3CD (102404610): phosphatidylinositol 4,5-bisphosphate 3-kinase catalytic subunit delta isoform isoform X1 [K00922; EC 2.7.1.153]
* WNT9A (102410973): protein Wnt-9a [K01064]
* WNT9B (102413713): protein Wnt-9b [K01064]
* WNT10B (102404088): protein Wnt-10b [K01357]
* WNT10A (102406713): protein Wnt-10a [K01357]
* WNT11 (102409223): protein Wnt-11 isoform X1 [K01384]
* WNT16 (102404380): protein Wnt-16 [K01558]
* APC (102396874): adenomatous polyposis coli protein isoform X1 [K02085]
* APC2 (102413003): adenomatous polyposis coli protein 2 isoform X2 [K02085]
* CTNNB1 (102396277): catenin beta-1 [K02105]
* AXIN1 (102394098): axin-1 isoform X1 [K02157]
* BAX (102400076): apoptosis regulator BAX isoform X1 [K02159]
* BCL2 (102402077): apoptosis regulator Bcl-2 isoform X3 [K02161]
* CDK2 (102398457): cyclin-dependent kinase 2 isoform X1 [K02206; EC 2.7.11.22]
* FZD2 (123332452): frizzled-2 [K02235]
* FZD3 (102398294): frizzled-3 isoform X1 [K02329]
* DVL1 (102390581): segment polarity protein dishevelled homolog DVL-1 isoform X7 [K02353]
* DVL3 (102400530): segment polarity protein dishevelled homolog DVL-3 isoform X3 [K02353]
* DVL2 (102407432): segment polarity protein dishevelled homolog DVL-2 isoform X1 [K02353]
* FZD4 (102393665): frizzled-4 [K02354]
* FZD5 (102400404): frizzled-5 [K02375]
* FZD8 (102404306): frizzled-8 [K02375]
* FZD6 (102403371): frizzled-6 isoform X1 [K02376]
* FZD7 (102390417): frizzled-7 [K02432]
* FZD1 (102414897): frizzled-1 [K02432]
* TCF7 (102408996): transcription factor 7 isoform X2 [K02620]
* 102395384: phosphoinositide-3-kinase regulatory subunit alpha/beta/delta [K02649]
* PIK3R2 (102404517): phosphatidylinositol 3-kinase regulatory subunit beta isoform X1 [K02649]
* PIK3R1 (102415109): phosphatidylinositol 3-kinase regulatory subunit alpha isoform X1 [K02649]
* 112587129: GTPase HRas-like [K02833]
* FZD10 (102390891): frizzled-10 [K02842]
* FZD9 (102399120): frizzled-9 [K02842]
* LRP6 (102399218): low density lipoprotein receptor-related protein 5/6 [K03068]
* LRP5 (102405191): low density lipoprotein receptor-related protein 5/6 [K03068]
* FRAT1 (102407886): frequently rearranged in advanced T-cell lymphomas 1 [K03069]
* GSK3B (102401080): glycogen synthase kinase-3 beta isoform X2 [K03083; EC 2.7.11.26]
* FRAT2 (102402275): frequently rearranged in advanced T-cell lymphomas 2 [K03096]
* SOS1 (102392913): son of sevenless homolog 1 isoform X3 [K03099]
* SOS2 (102412823): son of sevenless homolog 2 [K03099]
* WNT1 (102403747): proto-oncogene Wnt-1 [K03209]
* POLK (102395618): DNA polymerase kappa isoform X3 [K03511; EC 2.7.7.7]
* EGF (102416325): LOW QUALITY PROTEIN: pro-epidermal growth factor [K04357]
* FGF10 (102391983): fibroblast growth factor 10 [K04358]
* FGF20 (102392089): fibroblast growth factor 20 isoform X2 [K04358]
* FGF9 (102395809): fibroblast growth factor 9 isoform X2 [K04358]
* FGF16 (102400272): fibroblast growth factor 16 [K04358]
* FGF3 (102400377): fibroblast growth factor 3 [K04358]
* FGF4 (102400689): fibroblast growth factor 4 [K04358]
* FGF5 (102401446): fibroblast growth factor 5 isoform X1 [K04358]
* FGF7 (102403867): fibroblast growth factor 7 isoform X1 [K04358]
* FGF22 (102407728): fibroblast growth factor 22 isoform X1 [K04358]
* FGF6 (102409021): fibroblast growth factor 6 [K04358]
* FGF18 (102409475): fibroblast growth factor 18 [K04358]
* FGF8 (102416639): fibroblast growth factor 8 [K04358]
* FGF17 (112577628): fibroblast growth factor 17 isoform X1 [K04358]
* EGFR (102398103): epidermal growth factor receptor [K04361; EC 2.7.10.1]
* GRB2 (102394713): growth factor receptor-bound protein 2 [K04364]
* BRAF (102401079): serine/threonine-protein kinase B-raf isoform X2 [K04365; EC 2.7.11.1]
* RAF1 (102412922): RAF proto-oncogene serine/threonine-protein kinase isoform X1 [K04366; EC 2.7.11.1]
* MAP2K1 (102396842): dual specificity mitogen-activated protein kinase kinase 1 isoform X1 [K04368; EC 2.7.12.2]
* MAP2K2 (102401744): dual specificity mitogen-activated protein kinase kinase 2 isoform X1 [K04369; EC 2.7.12.2]
* MAPK1 (102396206): mitogen-activated protein kinase 1 isoform X1 [K04371; EC 2.7.11.24]
* MAPK3 (102403296): mitogen-activated protein kinase 3 [K04371; EC 2.7.11.24]
* MYC (102402664): myc proto-oncogene protein isoform X1 [K04377]
* AXIN2 (102388903): axin-2 [K04385]
* TGFBR2 (102415303): TGF-beta receptor type-2 isoform X1 [K04388; EC 2.7.11.30]
* GADD45A (102401934): growth arrest and DNA damage-inducible protein GADD45 alpha [K04402]
* GADD45B (102410115): growth arrest and DNA damage-inducible protein GADD45 beta [K04402]
* GADD45G (102410587): growth arrest and DNA damage-inducible protein GADD45 gamma [K04402]
* TP53 (102402069): cellular tumor antigen p53 isoform X1 [K04451]
* AKT3 (102391021): RAC-gamma serine/threonine-protein kinase isoform X4 [K04456; EC 2.7.11.1]
* AKT1 (102397969): RAC-alpha serine/threonine-protein kinase isoform X1 [K04456; EC 2.7.11.1]
* AKT2 (102398761): RAC-beta serine/threonine-protein kinase [K04456; EC 2.7.11.1]
* TCF7L1 (102410081): transcription factor 7-like 1 isoform X2 [K04490]
* TCF7L2 (102393101): transcription factor 7-like 2 isoform X10 [K04491]
* LEF1 (102409520): lymphoid enhancer-binding factor 1 isoform X1 [K04492]
* SMAD2 (102406564): mothers against decapentaplegic homolog 2 isoform X1 [K04500]
* SMAD4 (102390834): mothers against decapentaplegic homolog 4 isoform X1 [K04501]
* CCND1 (102411133): G1/S-specific cyclin-D1 [K04503]
* TGFBR1 (102396812): TGF-beta receptor type-1 precursor [K04674; EC 2.7.11.30]
* CDKN2B (102406954): cyclin-dependent kinase 4 inhibitor B [K04685]
* RPS6KB1 (102402840): ribosomal protein S6 kinase beta-1 isoform X4 [K04688; EC 2.7.11.1]
* RPS6KB2 (102413442): ribosomal protein S6 kinase beta-2 [K04688; EC 2.7.11.1]
* ERBB2 (102398312): receptor tyrosine-protein kinase ErbB-2 [K05083; EC 2.7.10.1]
* FGFR2 (102402932): fibroblast growth factor receptor 2 isoform X12 [K05093; EC 2.7.10.1]
* MET (102393442): hepatocyte growth factor receptor isoform X2 [K05099; EC 2.7.10.1]
* HGF (102406209): hepatocyte growth factor [K05460]
* 102395798: LOW QUALITY PROTEIN: ATP-dependent translocase ABCB1-like [K05658; EC 7.6.2.2]
* 112577761: ATP-dependent translocase ABCB1 isoform X1 [K05658; EC 7.6.2.2]
* CDH1 (102400153): cadherin-1 [K05689]
* CTNNA2 (102392098): catenin alpha-2 isoform X4 [K05691]
* CTNNA3 (102395193): catenin alpha-3 isoform X1 [K05691]
* CTNNA1 (102397795): catenin alpha-1 [K05691]
* SHC1 (102409515): SHC-transforming protein 1 isoform X4 [K06279]
* RB1 (102400134): retinoblastoma-associated protein [K06618]
* E2F3 (102394305): transcription factor E2F3 isoform X1 [K06620]
* CDKN1B (102406138): cyclin-dependent kinase inhibitor 1B [K06624]
* CDKN1A (102403077): cyclin-dependent kinase inhibitor 1 [K06625]
* CCNE1 (102389005): G1/S-specific cyclin-E1 isoform X1 [K06626]
* CCNE2 (102390852): G1/S-specific cyclin-E2 [K06626]
* CDH17 (102397294): cadherin 17, LI cadherin [K06811]
* MTOR (102407977): serine/threonine-protein kinase mTOR [K07203; EC 2.7.11.1]
* KRAS (102392995): GTPase KRas isoform X2 [K07827]
* NRAS (102399487): GTPase NRas isoform X2 [K07828]
* RXRA (102404333): retinoic acid receptor RXR-alpha isoform X1 [K08524]
* RXRB (102408491): retinoic acid receptor RXR-beta isoform X1 [K08525]
* RXRG (102401292): retinoic acid receptor RXR-gamma isoform X1 [K08526]
* RARB (102389053): retinoic acid receptor beta isoform X2 [K08528]
* MLH1 (102404411): DNA mismatch repair protein MLH1 [K08734]
* ARAF (102392863): serine/threonine-protein kinase A-Raf isoform X2 [K08845; EC 2.7.11.1]
* CSNK1A1 (102403156): casein kinase I isoform X4 [K08957; EC 2.7.11.1]
* 123331721: casein kinase I [K08957; EC 2.7.11.1]
* E2F2 (102403332): transcription factor E2F2 [K09389]
* GAB1 (102390621): GRB2-associated-binding protein 1 [K09593]
* JUP (102395630): junction plakoglobin [K10056]
* DDB2 (102390671): DNA damage-binding protein 2 isoform X4 [K10140]
* MUC2 (102400693): mucin-2 [K10955]
* TERT (102388955): telomerase reverse transcriptase isoform X1 [K11126; EC 2.7.7.49]
* SHH (102412043): sonic hedgehog protein [K11988]
* TGFB1 (102413660): transforming growth factor beta-1 proprotein isoform X2 [K13375]
* TGFB2 (102390629): transforming growth factor beta-2 proprotein isoform X3 [K13376]
* TGFB3 (102389416): transforming growth factor beta-3 proprotein [K13377]
* BAK1 (102403948): bcl-2 homologous antagonist/killer [K14021]
* SHC2 (102389953): SHC-transforming protein 2 isoform X2 [K17447]
* SHC3 (102411865): SHC-transforming protein 3 isoform X1 [K17448]
* SHC4 (102406154): SHC-transforming protein 4 isoform X2 [K17449]
* E2F1 (123464883): transcription factor E2F1 [K17454]
* FGF1 (102393179): fibroblast growth factor 1 isoform X1 [K18496]
* FGF2 (102393273): fibroblast growth factor 2 [K18497]
* CDX2 (102405018): homeobox protein CDX-2 [K22234]
* REG4 (102411452): regenerating islet-derived protein 4 [K22244]
* FGF23 (123465663): fibroblast growth factor 23 [K22428]
* FGF21 (102394633): fibroblast growth factor 21 [K22429]
* FGF19 (102414862): fibroblast growth factor 19 [K22603]
* SMAD3 (102400710): mothers against decapentaplegic homolog 3 isoform X1 [K23605]
